AGORA2 Shigella sonnei 3226 85: Vitamin B6 metabolism
Organism: Shigella sonnei 3226 85
13 reactions and 11 genes.

1. Erythrose 4-phosphate dehydrogenase (E4PD), EC 1.2.1.72
   D-Erythrose 4-phosphate + H2O + NAD+ <=> 4-Phospho-D-erythronate + 2 H+ + NADH  (cytosol)
   Genes: (Shigella_sonnei_3226_85__.RAST.CDS.1993 or Shigella_sonnei_3226_85__.RAST.CDS.2475) or Shigella_sonnei_3226_85__.RAST.CDS.4051

2. Erythronate 4-phosphate (4per) dehydrogenase (PERD), EC 1.1.1.290
   4-Phospho-D-erythronate + NAD+ <=> H+ + NADH + 2-Oxo-3-hydroxy-4-phosphobutanoate  (cytosol)
   Genes: Shigella_sonnei_3226_85__.RAST.CDS.3214

3. O-Phospho-4-hydroxy-L-threonine:2-oxoglutarate aminotransferase (OHPBAT), EC 2.6.1.52
   L-glutamate + 2-Oxo-3-hydroxy-4-phosphobutanoate <=> 2-Oxoglutarate + O-Phospho-4-hydroxy-L-threonine  (cytosol)
   Genes: Shigella_sonnei_3226_85__.RAST.CDS.1467

4. 4-Hydroxy-L-threonine synthase (4HTHRS), EC 4.2.3.1
   H2O + O-Phospho-4-hydroxy-L-threonine => 4-Hydroxy-L-threonine + phosphate  (cytosol)
   Genes: Shigella_sonnei_3226_85__.RAST.CDS.361

5. NAD-dependent threonine 4-phosphate dehydrogenase (PHTHRDH), EC 1.1.1.262
   NAD+ + O-Phospho-4-hydroxy-L-threonine <=> 2-Amino-3-oxo-4-phosphonooxybutyrate + H+ + NADH  (cytosol)
   Genes: Shigella_sonnei_3226_85__.RAST.CDS.422

6. pyridoxine 5-phosphate synthase (PDX5PSYN), EC 2.6.99.2
   3-Amino-2-oxopropyl phosphate + 1-deoxy-D-xylulose 5-phosphate => 2 H2O + H+ + Pyridoxine 5-phosphate + phosphate  (cytosol)
   Genes: Shigella_sonnei_3226_85__.RAST.CDS.3639

7. Pyridoxine 5-Phosphate Oxidase (PDX5PO), EC 1.4.3.5
   O2 + Pyridoxine 5-phosphate => Hydrogen peroxide + Pyridoxal 5-phosphate  (cytosol)
   Genes: Shigella_sonnei_3226_85__.RAST.CDS.2213

8. pyridoxine 5-phosphate oxidase (anaerboic (PDX5PO2), EC 1.4.3.5
   NAD+ + Pyridoxine 5-phosphate => H+ + NADH + Pyridoxal 5-phosphate  (cytosol)

9. Pyridoxine biosynthesis glutamine amidotransferase (PLPS), EC 2.4.2.-
   Glyceraldehyde 3-phosphate + L-glutamine + D-ribulose 5-phosphate(2-) => L-glutamate + 3 H2O + H+ + phosphate + Pyridoxal 5-phosphate  (cytosol)

10. Pyridoxamine Kinase (PYDAMK), EC 2.7.1.35
   ATP + Pyridoxamine => ADP + H+ + Pyridoxamine 5-phosphate  (cytosol)
   Genes: Shigella_sonnei_3226_85__.RAST.CDS.2215 or Shigella_sonnei_3226_85__.RAST.CDS.3434

11. Pyridoxamine 5-Phosphate Oxidase (PYAM5POr), EC 1.4.3.5
   H2O + O2 + Pyridoxamine 5-phosphate => Hydrogen peroxide + Ammonium + Pyridoxal 5-phosphate  (cytosol)
   Genes: Shigella_sonnei_3226_85__.RAST.CDS.2213

12. Pyridoxal Kinase (PYDXK), EC 2.7.1.35
   ATP + Pyridoxal => ADP + H+ + Pyridoxal 5-phosphate  (cytosol)
   Genes: Shigella_sonnei_3226_85__.RAST.CDS.2215 or Shigella_sonnei_3226_85__.RAST.CDS.3434

13. Pyridoxine Kinase (PYDXNK), EC 2.7.1.35
   ATP + Pyridoxine => ADP + H+ + Pyridoxine 5-phosphate  (cytosol)
   Genes: Shigella_sonnei_3226_85__.RAST.CDS.3434 or Shigella_sonnei_3226_85__.RAST.CDS.2215